Organism: Cyclobacterium lianum. Proteins placed by automatic annotation (unreviewed entries).

Sub-pathway: lipid IV(A) from (3R)-3-hydroxytetradecanoyl-[acyl-carrier-protein] and UDP-N-acetyl-alpha-D-glucosamine
Step 2 of 6: UDP-3-O-acyl-N-acetylglucosamine deacetylase (EC 3.5.1.108); 3-hydroxyacyl-[acyl-carrier-protein] dehydratase (EC 4.2.1.59). Genes: fabZ (SAMN04488057_11634, A0A1M7QC11)
  a UDP-3-O-[(3R)-3-hydroxyacyl]-N-acetyl-alpha-D-glucosamine + H2O = a UDP-3-O-[(3R)-3-hydroxyacyl]-alpha-D-glucosamine + acetate [RHEA:67816]
  a (3R)-hydroxyacyl-[ACP] = a (2E)-enoyl-[ACP] + H2O [RHEA:13097]
Step 6 of 6: tetraacyldisaccharide 4'-kinase (EC 2.7.1.130). Genes: lpxK (SAMN04488057_12255, A0A1M7QRW2)
  a lipid A disaccharide + ATP = a lipid IVA + ADP + H(+) [RHEA:67840]

Pathway: lipid IV(A) biosynthesis (glycolipid biosynthesis) in Cyclobacterium lianum.
